L-lysine biosynthesis via DAP pathway in Monosiga brevicollis

Class: Amino-acid biosynthesis. Proteins placed by automatic annotation (unreviewed entries).

Sub-pathway: (S)-tetrahydrodipicolinate from L-aspartate
Step 1 of 4: aspartate kinase (EC 2.7.2.4). Genes: MONBRDRAFT_22547 (A9UQW7)
  L-aspartate + ATP = 4-phospho-L-aspartate + ADP [RHEA:23776]
Step 2 of 4: aspartate-semialdehyde dehydrogenase (EC 1.2.1.11). Genes: MONBRDRAFT_33451 (A9V5G9)
  L-aspartate 4-semialdehyde + phosphate + NADP(+) = 4-phospho-L-aspartate + NADPH + H(+) [RHEA:24284]

Sub-pathway: DL-2,6-diaminopimelate from LL-2,6-diaminopimelate
Step 1 of 1: diaminopimelate epimerase (EC 5.1.1.7). Genes: MONBRDRAFT_34165 (A9V9Z1)
  (2S,6S)-2,6-diaminopimelate = meso-2,6-diaminopimelate [RHEA:15393]
